Glycolysis in Bifidobacterium tsurumiense

Class: Carbohydrate degradation. Proteins placed by automatic annotation (unreviewed entries).

Sub-pathway: D-glyceraldehyde 3-phosphate and glycerone phosphate from D-glucose
Step 2 of 4: glucose-6-phosphate isomerase (EC 5.3.1.9). Genes: pgi (BITS_0521, A0A087EK87)
  alpha-D-glucose 6-phosphate = beta-D-fructose 6-phosphate [RHEA:11816]
Step 4 of 4: fructose-bisphosphate aldolase (EC 4.1.2.13). Genes: BITS_0292 (A0A087ECV3)
  beta-D-fructose 1,6-bisphosphate = D-glyceraldehyde 3-phosphate + dihydroxyacetone phosphate [RHEA:14729]

Sub-pathway: D-glyceraldehyde 3-phosphate from glycerone phosphate
Step 1 of 1: triose-phosphate isomerase (EC 5.3.1.1). Genes: tpiA (BITS_0997, A0A087EED2)
  D-glyceraldehyde 3-phosphate = dihydroxyacetone phosphate [RHEA:18585]

Sub-pathway: pyruvate from D-glyceraldehyde 3-phosphate
Step 2 of 5: phosphoglycerate kinase (EC 2.7.2.3). Genes: pgk (BITS_0996, A0A087EED1)
  (2R)-3-phosphoglycerate + ATP = (2R)-3-phospho-glyceroyl phosphate + ADP [RHEA:14801]
Step 3 of 5: phosphoglycerate mutase (2,3-diphosphoglycerate-dependent) (EC 5.4.2.11); phosphoglycerate mutase (2,3-diphosphoglycerate-independent) (EC 5.4.2.12). Genes: gpmA (BITS_0013, A0A087EC54)
  (2R)-2-phosphoglycerate = (2R)-3-phosphoglycerate [RHEA:15901]
Step 4 of 5: phosphopyruvate hydratase (EC 4.2.1.11). Genes: eno (BITS_1198, A0A087EFG3)
  (2R)-2-phosphoglycerate = phosphoenolpyruvate + H2O [RHEA:10164]
Step 5 of 5: pyruvate kinase (EC 2.7.1.40). Genes: BITS_1163 (A0A087EFD3)
  pyruvate + ATP = phosphoenolpyruvate + ADP + H(+) [RHEA:18157]
